Corynebacterium-Pseudopelargi (paromita98/RECONSTRUCTION-OF-GENOME-SCALE-METABOLIC-MODEL): pentose phosphate pathway (non-oxidative branch)
Organism: Corynebacterium pseudopelargi
14 reactions and 3 genes.

1. Ribulose Phosphate 3 Epimerase (rxn33862_c0), EC 5.1.3.1
   L-ribulose-5-phosphate <=> L-Xylulose 5-phosphate  (cytosol)

2. D-ribose-5-phosphate aldose-ketose-isomerase (rxn00777_c0), EC 5.3.1.6
   ribose-5-phosphate <=> D-Ribulose5-phosphate  (cytosol)
   Genes: NZ_CP033898_1_543142_543579

3. D-Ribulose-5-phosphate 3-epimerase (rxn01116_c0), EC 5.1.3.1
   D-Ribulose5-phosphate <=> D-Xylulose5-phosphate  (cytosol)

4. D-Fructose 6-phosphate:D-glyceraldehyde-3-phosphate glycolaldehyde transferase (rxn00785_c0), EC 2.2.1.1
   D-fructose-6-phosphate + Glyceraldehyde3-phosphate <=> D-Xylulose5-phosphate + D-Erythrose4-phosphate  (cytosol)
   Genes: NZ_CP033898_1_1148086_1146065

5. Sedoheptulose-7-phosphate:D-glyceraldehyde-3-phosphate glycolaldehyde transferase (rxn01200_c0), EC 2.2.1.1
   Glyceraldehyde3-phosphate + Sedoheptulose7-phosphate <=> ribose-5-phosphate + D-Xylulose5-phosphate  (cytosol)
   Genes: NZ_CP033898_1_1148086_1146065

6. sedoheptulose-7-phosphate:D-glyceraldehyde-3-phosphate glycolaldehydetransferase (rxn04443_c0), EC 2.2.1.1
   ribose-5-phosphate + Aminofructose 6-phosphate <=> Sedoheptulose7-phosphate + Iminoerythrose 4-phosphate  (cytosol)
   Genes: NZ_CP033898_1_1148086_1146065

7. sedoheptulose-7-phosphate:D-glyceraldehyde-3-phosphate glyceronetransferase (rxn01333_c0), EC 2.2.1.2
   Glyceraldehyde3-phosphate + Sedoheptulose7-phosphate <=> D-fructose-6-phosphate + D-Erythrose4-phosphate  (cytosol)
   Genes: NZ_CP033898_1_1145897_1144824

8. beta-D-Fructose 6-phosphate:D-glyceraldehyde-3-phosphate glycolaldehyde transferase (rxn15271_c0), EC 2.2.1.1
   Glyceraldehyde3-phosphate + 6-O-phosphonato-beta-D-fructofuranose <=> D-Xylulose5-phosphate + D-Erythrose4-phosphate  (cytosol)
   Genes: NZ_CP033898_1_1148086_1146065

9. D-xylulose-5-phosphate:thiamin diphosphate glycolaldehydetransferase (rxn04676_c0), EC 2.2.1.1
   TPP + D-Xylulose5-phosphate <=> Glyceraldehyde3-phosphate + 2-(1,2-Dihydroxyethyl)-TPP  (cytosol)
   Genes: NZ_CP033898_1_1148086_1146065

10. Sedoheptulose-7-phosphate:D-glyceraldehyde-3-phosphate glycolaldehyde transferase (rxn15228_c0), EC 2.2.1.1
   Glyceraldehyde3-phosphate + Sedoheptulose7-phosphate <=> D-Xylulose5-phosphate + alpha-D-Ribose 5-phosphate  (cytosol)
   Genes: NZ_CP033898_1_1148086_1146065

11. D-ribose-5-phosphate aldose-ketose-isomerase (rxn15114_c0), EC 5.3.1.6
   alpha-D-Ribose 5-phosphate <=> D-Ribulose5-phosphate  (cytosol)
   Genes: NZ_CP033898_1_543142_543579

12. sedoheptulose-7-phosphate:D-glyceraldehyde-3-phosphate glycolaldehydetransferase (rxn15630_c0), EC 2.2.1.1
   Aminofructose 6-phosphate + alpha-D-Ribose 5-phosphate <=> Sedoheptulose7-phosphate + Iminoerythrose 4-phosphate  (cytosol)
   Genes: NZ_CP033898_1_1148086_1146065

13. D-Sedoheptulose-7-phosphate:thiamin diphosphate glycolaldehydetransferase (rxn04678_c0), EC 2.2.1.1
   TPP + Sedoheptulose7-phosphate <=> ribose-5-phosphate + 2-(1,2-Dihydroxyethyl)-TPP  (cytosol)
   Genes: NZ_CP033898_1_1148086_1146065

14. D-Sedoheptulose-7-phosphate:thiamin diphosphate glycolaldehydetransferase (rxn15640_c0), EC 2.2.1.1
   TPP + Sedoheptulose7-phosphate <=> 2-(1,2-Dihydroxyethyl)-TPP + alpha-D-Ribose 5-phosphate  (cytosol)
   Genes: NZ_CP033898_1_1148086_1146065

Genes: NZ_CP033898_1_543142_543579, NZ_CP033898_1_1148086_1146065, NZ_CP033898_1_1145897_1144824